Sphingolipid metabolism - Ruegeria sp. THAF33
KEGG pathway rut00600
Organism: Ruegeria sp. THAF33 (Prokaryotes > Bacteria > Alphaproteobacteria > Ruegeria)
Derived from the reference map by orthology, which does not show that the pathway is active here.
Class: Metabolism > Lipid metabolism

Reactions
  Digalactosylceramide => Galactosylceramide. Digalactosylceramide + H2O <=> Galactosylceramide + D-Galactose (R04019, EC 3.2.1.22). Catalysed by alpha-galactosidase: melA (FIU92_19060).
  alpha-D-Galactosyl-(1->4)-beta-D-galactosyl-(1->4)-beta-D-glucosyl-(1<->1)-ceramide => Lactosylceramide. alpha-D-Galactosyl-(1->4)-beta-D-galactosyl-(1->4)-beta-D-glucosyl-(1<->1)-ceramide + H2O <=> D-Galactose + Lactosylceramide (R03618, EC 3.2.1.22). Catalysed by alpha-galactosidase: melA.
